Carbon fixation pathways in prokaryotes - Candidatus Chlamydia sanziniae
KEGG pathway csaz00720
Organism: Candidatus Chlamydia sanziniae (Prokaryotes > Bacteria > Chlamydiota > Chlamydia)
Genes are placed on KEGG's reference pathway by orthology. The organism may not use every step.
Class: Metabolism > Energy metabolism

## Reactions
- Acetyl-CoA => Malonyl-CoA. ATP + Acetyl-CoA + HCO3- <=> ADP + Orthophosphate + Malonyl-CoA (R00742, EC 6.4.1.2). Catalysed by acetyl-CoA carboxylase, biotin carboxylase subunit: Cs308_0800; acetyl-CoA carboxylase carboxyl transferase subunit beta: Cs308_0005; acetyl-CoA carboxylase biotin carboxyl carrier protein: Cs308_0799.
- Succinate <=> Fumarate. Quinone + Succinate <=> Hydroquinone + Fumarate (R02164, EC 1.3.5.1). Catalysed by succinate dehydrogenase flavoprotein subunit: Cs308_0419; succinate dehydrogenase iron-sulfur subunit: Cs308_0420; succinate dehydrogenase cytochrome b subunit: Cs308_0418.
- Fumarate <=> (S)-Malate. (S)-Malate <=> Fumarate + H2O (R01082, EC 4.2.1.2). Catalysed by fumarate hydratase, class II: Cs308_0635.
- Oxaloacetate => (S)-Malate. (S)-Malate + NAD+ <=> Oxaloacetate + NADH + H+ (R00342, EC 1.1.1.37). Catalysed by malate dehydrogenase: Cs308_0650.
- Succinate => Succinyl-CoA. ATP + Succinate + CoA <=> ADP + Orthophosphate + Succinyl-CoA (R00405, EC 6.2.1.5). Catalysed by succinyl-CoA synthetase alpha subunit: Cs308_0597; succinyl-CoA synthetase beta subunit: Cs308_0596.
- 10-Formyltetrahydrofolate => 5,10-Methenyltetrahydrofolate. 5,10-Methenyltetrahydrofolate + H2O <=> 10-Formyltetrahydrofolate + H+ (R01655, EC 3.5.4.9). Catalysed by methylenetetrahydrofolate dehydrogenase (NADP+) / methenyltetrahydrofolate cyclohydrolase: Cs308_0910.
- 5,10-Methenyltetrahydrofolate => 5,10-Methylenetetrahydrofolate. 5,10-Methylenetetrahydrofolate + NADP+ <=> 5,10-Methenyltetrahydrofolate + NADPH (R01220, EC 1.5.1.5). Catalysed by methylenetetrahydrofolate dehydrogenase (NADP+) / methenyltetrahydrofolate cyclohydrolase: Cs308_0910.
